A KEGG organism pathway
Organism: Natronomonas salina (Prokaryotes > Archaea > Methanobacteriota > Natronomonas)
Genes are placed on KEGG's reference pathway by orthology. The organism may not use every step.

Reaction sequence 1 (genes listed for only part of it):
1. Acetyl-CoA + Oxaloacetate <=> Citrate. Citrate + CoA <=> Acetyl-CoA + H2O + Oxaloacetate (R00351, EC 2.3.3.1, 2.3.3.5). Catalysed by citrate synthase: HWV07_08150.
2. Citrate <=> Isocitrate. Citrate <=> cis-Aconitate + H2O (R01325, EC 4.2.1.3). Catalysed by aconitate hydratase: HWV07_10015. Then: Isocitrate <=> cis-Aconitate + H2O (R01900, EC 4.2.1.3). Catalysed by aconitate hydratase: HWV07_10015. Alternatively: Citrate <=> Isocitrate (R01324, EC 4.2.1.3). Catalysed by aconitate hydratase: HWV07_10015.
3. Isocitrate => 2-Oxoglutarate. Isocitrate + NADP+ <=> Oxalosuccinate + NADPH + H+ (R01899, EC 1.1.1.42). Catalysed by isocitrate dehydrogenase: icd (HWV07_14045). Then: Oxalosuccinate <=> 2-Oxoglutarate + CO2 (R00268, EC 1.1.1.42). Catalysed by isocitrate dehydrogenase: icd. Alternatively: Isocitrate + NADP+ <=> 2-Oxoglutarate + CO2 + NADPH + H+ (R00267, EC 1.1.1.42). Catalysed by isocitrate dehydrogenase: icd.
4. 2-Oxoglutarate + Enzyme N6-(lipoyl)lysine => [Dihydrolipoyllysine-residue succinyltransferase] S-succinyldihydrolipoyllysine. Reaction R00621 then R03316 or R01700. No gene is listed for this step.
5. [Dihydrolipoyllysine-residue succinyltransferase] S-succinyldihydrolipoyllysine <=> Succinyl-CoA + Enzyme N6-(dihydrolipoyl)lysine. Reaction R02570. No gene is listed for this step.
6. Enzyme N6-(dihydrolipoyl)lysine <=> Enzyme N6-(lipoyl)lysine. Enzyme N6-(dihydrolipoyl)lysine + NAD+ <=> Enzyme N6-(lipoyl)lysine + NADH + H+ (R07618, EC 1.8.1.4). Catalysed by dihydrolipoyl dehydrogenase: lpdA (HWV07_12990).
- Alternative to steps 4-5: 2-Oxoglutarate <=> Succinyl-CoA. 2 Reduced ferredoxin + Succinyl-CoA + CO2 + 2 H+ <=> 2 Oxidized ferredoxin + 2-Oxoglutarate + CoA (R01197, EC 1.2.7.11, 1.2.7.3). Catalysed by 2-oxoglutarate/2-oxoacid ferredoxin oxidoreductase subunit alpha: HWV07_14075; 2-oxoglutarate/2-oxoacid ferredoxin oxidoreductase subunit beta: HWV07_14080.
7. Succinyl-CoA <=> Succinate. ATP + Succinate + CoA <=> ADP + Orthophosphate + Succinyl-CoA (R00405, EC 6.2.1.5). Catalysed by succinyl-CoA synthetase alpha subunit: sucD (HWV07_19460); succinyl-CoA synthetase beta subunit: sucC (HWV07_19465). Alternatively: Succinyl-CoA + Acetate <=> Acetyl-CoA + Succinate (R10343, EC 2.8.3.18). Catalysed by succinyl-CoA:acetate CoA-transferase: HWV07_13720.
8. Succinate <=> Fumarate. Quinone + Succinate <=> Hydroquinone + Fumarate (R02164, EC 1.3.5.1). Catalysed by succinate dehydrogenase flavoprotein subunit: HWV07_01410; succinate dehydrogenase iron-sulfur subunit: HWV07_01415; succinate dehydrogenase cytochrome b subunit: sdhC (HWV07_01425); succinate dehydrogenase membrane anchor subunit: HWV07_01420.
9. Fumarate <=> (S)-Malate. (S)-Malate <=> Fumarate + H2O (R01082, EC 4.2.1.2). Catalysed by fumarate hydratase, class II: HWV07_03040.
10. (S)-Malate <=> Oxaloacetate. (S)-Malate + NAD+ <=> Oxaloacetate + NADH + H+ (R00342, EC 1.1.1.37). Catalysed by malate dehydrogenase: HWV07_12380.

Reaction sequence 2:
1. Pyruvate + Thiamin diphosphate => 2-(alpha-Hydroxyethyl)thiamine diphosphate. Pyruvate + Thiamin diphosphate <=> 2-(alpha-Hydroxyethyl)thiamine diphosphate + CO2 (R00014, EC 1.2.4.1). Catalysed by pyruvate dehydrogenase E1 component subunit alpha: pdhA (HWV07_11030), pdhA (HWV07_11920); pyruvate dehydrogenase E1 component subunit beta: HWV07_11035, HWV07_11915.
2. 2-(alpha-Hydroxyethyl)thiamine diphosphate + Enzyme N6-(lipoyl)lysine <=> [Dihydrolipoyllysine-residue acetyltransferase] S-acetyldihydrolipoyllysine + Thiamin diphosphate (R03270, EC 1.2.4.1). Catalysed by pyruvate dehydrogenase E1 component subunit alpha: pdhA; pyruvate dehydrogenase E1 component subunit beta: HWV07_11035, HWV07_11915.
3. [Dihydrolipoyllysine-residue acetyltransferase] S-acetyldihydrolipoyllysine <=> Acetyl-CoA + Enzyme N6-(dihydrolipoyl)lysine. Acetyl-CoA + Enzyme N6-(dihydrolipoyl)lysine <=> CoA + [Dihydrolipoyllysine-residue acetyltransferase] S-acetyldihydrolipoyllysine (R02569, EC 2.3.1.12). Catalysed by pyruvate dehydrogenase E2 component (dihydrolipoyllysine-residue acetyltransferase): HWV07_11910.
- Alternative to steps 1-3: Pyruvate => Acetyl-CoA. Pyruvate + CoA + NAD+ <=> Acetyl-CoA + CO2 + NADH + H+ (R00209, EC 1.2.1.104). Catalysed by pyruvate dehydrogenase E1 component subunit alpha: pdhA; pyruvate dehydrogenase E1 component subunit beta: HWV07_11035, HWV07_11915; dihydrolipoyl dehydrogenase: lpdA; pyruvate dehydrogenase E2 component (dihydrolipoyllysine-residue acetyltransferase): HWV07_11910. Alternatively: 2 Reduced ferredoxin + Acetyl-CoA + CO2 + 2 H+ <=> 2 Oxidized ferredoxin + Pyruvate + CoA (R01196, EC 1.2.7.1, 1.2.7.11). Catalysed by pyruvate ferredoxin oxidoreductase alpha subunit: HWV07_04035; pyruvate ferredoxin oxidoreductase beta subunit: HWV07_04040; 2-oxoglutarate/2-oxoacid ferredoxin oxidoreductase subunit alpha: HWV07_14075; 2-oxoglutarate/2-oxoacid ferredoxin oxidoreductase subunit beta: HWV07_14080.
4. Enzyme N6-(dihydrolipoyl)lysine <=> Enzyme N6-(lipoyl)lysine. Reaction R07618 (lpdA), as in step 6 of reaction sequence 1.

Compounds on the reference map, across all species:
Pyruvate; Acetyl-CoA; 2-Oxoglutarate; Oxaloacetate; Succinate; Thiamin diphosphate; Phosphoenolpyruvate; Succinyl-CoA; Fumarate; (S)-Malate; Citrate; Isocitrate; cis-Aconitate; 2-(alpha-Hydroxyethyl)thiamine diphosphate; Oxalosuccinate; 3-Carboxy-1-hydroxypropyl-ThPP; Enzyme N6-(lipoyl)lysine; Enzyme N6-(dihydrolipoyl)lysine; [Dihydrolipoyllysine-residue succinyltransferase] S-succinyldihydrolipoyllysine; [Dihydrolipoyllysine-residue acetyltransferase] S-acetyldihydrolipoyllysine

This pathway is Citrate cycle (TCA cycle) - Natronomonas salina.
KEGG pathway nsal00020
Class: Metabolism > Carbohydrate metabolism

The citrate cycle (TCA cycle, Krebs cycle) is an important aerobic pathway for the final steps of the oxidation of carbohydrates and fatty acids. The cycle starts with acetyl-CoA, the activated form of acetate, derived from glycolysis and pyruvate oxidation for carbohydrates and from beta oxidation of fatty acids. The two-carbon acetyl group in acetyl-CoA is transferred to the four-carbon compound of oxaloacetate to form the six-carbon compound of citrate. In a series of reactions two carbons in citrate are oxidized to CO2 and the reaction pathway supplies NADH for use in the oxidative phosphorylation and other metabolic processes. The pathway also supplies important precursor metabolites including 2-oxoglutarate. At the end of the cycle the remaining four-carbon part is transformed back to oxaloacetate. According to the genome sequence data, many organisms seem to lack genes for the full cycle, but contain genes for specific segments.

Modules complete in this genome:
- Citrate cycle, first carbon oxidation, oxaloacetate => 2-oxoglutarate (M00010)
- Citrate cycle, second carbon oxidation, 2-oxoglutarate => oxaloacetate (M00011)
- Citrate cycle (TCA cycle, Krebs cycle) (M00009)
- Pyruvate oxidation, pyruvate => acetyl-CoA (M00307)
- Methylcitrate cycle (M00982)

Related pathways:
- Glycolysis / Gluconeogenesis; Ascorbate and aldarate metabolism; Fatty acid biosynthesis; Fatty acid degradation; Oxidative phosphorylation; Arginine biosynthesis; Alanine, aspartate and glutamate metabolism; Valine, leucine and isoleucine degradation; Tyrosine metabolism; D-Amino acid metabolism; Glyoxylate and dicarboxylate metabolism
